Basal transcription factors - Chrysoperla carnea
KEGG pathway ccrn03022
Organism: Chrysoperla carnea (Eukaryotes > Animals > Insects > other Insecta)
The steps and any description are KEGG's general ones. This genome's genes are matched to them by orthology.
Class: Genetic Information Processing > Transcription

## Genes
* Cdk7 (123298234): cyclin-dependent kinase 7 [K02202; EC 2.7.11.22, 2.7.11.23]
* 123295384: TATA-box-binding protein 2 [K03120]
* Tbp (123299569): TATA-box-binding protein [K03120]
* Trf2 (123305126): TATA box-binding protein-like 1 [K03120]
* TfIIA-S (123293585): transcription initiation factor TFIIA small subunit [K03123]
* TfIIB (123305026): transcription initiation factor TFIIB [K03124]
* Taf1 (123295351): transcription initiation factor TFIID subunit 1 [K03125; EC 2.3.1.48, 2.7.11.1]
* Taf12 (123290660): transcription initiation factor TFIID subunit 12 [K03126]
* Taf13 (123305656): transcription initiation factor TFIID subunit 13 [K03127]
* Taf2 (123295178): transcription initiation factor TFIID subunit 2 [K03128]
* Taf4 (123296514): transcription initiation factor TFIID subunit 4 [K03129]
* Taf5 (123300832): transcription initiation factor TFIID subunit 5 [K03130]
* 123294799: transcription initiation factor TFIID subunit 6 [K03131]
* Taf7 (123292063): transcription initiation factor TFIID subunit 7 [K03132]
* Taf10 (123305403): transcription initiation factor TFIID subunit 10 [K03134]
* Taf11 (123296533): transcription initiation factor TFIID subunit 11 [K03135]
* TfIIEalpha (123290842): transcription initiation factor TFIIE subunit alpha [K03136]
* TfIIEbeta (123300358): transcription initiation factor TFIIE subunit beta [K03137]
* TfIIFalpha (123301318): transcription initiation factor TFIIF subunit alpha [K03138]
* TfIIFbeta (123305533): transcription initiation factor TFIIF subunit beta [K03139; EC 5.6.2.-]
* Tfb1 (123299105): general transcription factor IIH subunit 1 [K03141]
* Ssl1 (123296315): general transcription factor IIH subunit 2 [K03142]
* Tfb4 (123305304): general transcription factor IIH subunit 3 [K03143]
* mrn (123300045): general transcription factor IIH subunit 4 [K03144]
* CycH (123300568): cyclin-H [K06634]
* Mat1 (123299332): CDK-activating kinase assembly factor MAT1 [K10842]
* hay (123290465): general transcription and DNA repair factor IIH helicase subunit XPB [K10843; EC 5.6.2.4]
* Xpd (123293955): general transcription and DNA repair factor IIH helicase subunit XPD [K10844; EC 5.6.2.3]
* Tfb5 (123299816): general transcription factor IIH subunit 5 [K10845]
* 123305278: transcription initiation factor TFIID subunit 8 [K14649]
